L-phenylalanine degradation in Pelagerythrobacter aerophilus

Class: Amino-acid degradation. Proteins placed by automatic annotation (unreviewed entries).

Sub-pathway: acetoacetate and fumarate from L-phenylalanine
Step 1 of 6: phenylalanine 4-monooxygenase (EC 1.14.16.1). Genes: D2V04_16340 (A0A418NED6)
  (6R)-L-erythro-5,6,7,8-tetrahydrobiopterin + L-phenylalanine + O2 = (4aS,6R)-4a-hydroxy-L-erythro-5,6,7,8-tetrahydrobiopterin + L-tyrosine [RHEA:20273]
